Glutathione metabolism - Luminiphilus sp. nBUS_16
KEGG pathway lun00480
Organism: Luminiphilus sp. nBUS_16 (Prokaryotes > Bacteria > other Gammaproteobacteria > Cellvibrionales)
Projected from a reference pathway through KEGG orthologs, so not all of it need apply to this organism.
Only part of this genome's gene assignments is listed here.
Class: Metabolism > Metabolism of other amino acids

[Reactions]
- NADPH + Glutathione disulfide => NADP+ + Glutathione. 2 Glutathione + NADP+ <=> Glutathione disulfide + NADPH + H+ (R00115, EC 1.8.1.7). Catalysed by glutathione reductase (NADPH): gorA (ACMAY6_14950).
